Organism: Homo sapiens
Evidence: text mining, prediction, high-throughput screens or automatic expansion of pathway diagrams; not curated as such by hand

Text-mined or predicted regulation:
- Transcription factors without a cited paper, each regulates transcription of [this gene product]: CTCF, ESR1, ETS1, FOXA1, GATA3, STAT1, TFAP2C [PAZAR, DoRothEA confidence D]

Intercellular roles and location: intracellular

Target: CYSRT1
Identifier: A8MQ03
Protein name: Cysteine-rich tail protein 1